Organism: Spirodela polyrhiza
Source: MapMan bin assignment (MapMan store resource 545)

BASS family (7):
spipo0g0005400, spipo17g0018800, spipo21g0010500, spipo27g0017300, spipo4g0043200, spipo4g0044500, spipo4g0115600

AEC family (11):
spipo0g0181500, spipo0g0150000, spipo29g0011300, spipo14g0039300, spipo19g0020700, spipo3g0023400, spipo28g0006100, spipo4g0091500, spipo1g0054100, spipo6g0057700, spipo15g0027400

MapMan bin: Solute transport > carrier-mediated transport > BART superfamily
Identifier: 24.2.5
Parent bin: Solute transport > carrier-mediated transport
Child terms with annotated genes: Solute transport > carrier-mediated transport > BART superfamily > BASS family (7); Solute transport > carrier-mediated transport > BART superfamily > AEC family (11)
